Pathway: Pyruvate metabolism - Nematolebias whitei (Rio pearlfish)
KEGG pathway nwh00620
Organism: Nematolebias whitei (Rio pearlfish) (Eukaryotes > Animals > Fishes > other Teleostei)
Genes are placed on KEGG's reference pathway by orthology. The organism may not use every step.
Class: Metabolism > Carbohydrate metabolism

[Pyruvate oxidation, pyruvate => acetyl-CoA (module M00307, complete in this genome)]
1) Pyruvate + Thiamin diphosphate => 2-(alpha-Hydroxyethyl)thiamine diphosphate. Pyruvate + Thiamin diphosphate <=> 2-(alpha-Hydroxyethyl)thiamine diphosphate + CO2 (R00014, EC 1.2.4.1). Catalysed by pyruvate dehydrogenase E1 component subunit alpha: pdha1b (119426615), pdha1a (119420060); pyruvate dehydrogenase E1 component subunit beta: pdhb (119412701).
2) 2-(alpha-Hydroxyethyl)thiamine diphosphate + Enzyme N6-(lipoyl)lysine <=> [Dihydrolipoyllysine-residue acetyltransferase] S-acetyldihydrolipoyllysine + Thiamin diphosphate (R03270, EC 1.2.4.1). Catalysed by pyruvate dehydrogenase E1 component subunit alpha: pdha1b, pdha1a; pyruvate dehydrogenase E1 component subunit beta: pdhb.
3) [Dihydrolipoyllysine-residue acetyltransferase] S-acetyldihydrolipoyllysine <=> Acetyl-CoA + Enzyme N6-(dihydrolipoyl)lysine. Acetyl-CoA + Enzyme N6-(dihydrolipoyl)lysine <=> CoA + [Dihydrolipoyllysine-residue acetyltransferase] S-acetyldihydrolipoyllysine (R02569, EC 2.3.1.12). Catalysed by pyruvate dehydrogenase E2 component (dihydrolipoyllysine-residue acetyltransferase): dlat (119420587).
* Alternative to steps 1-3: Pyruvate => Acetyl-CoA. Pyruvate + CoA + NAD+ <=> Acetyl-CoA + CO2 + NADH + H+ (R00209, EC 1.2.1.104). Catalysed by pyruvate dehydrogenase E1 component subunit alpha: pdha1b, pdha1a; pyruvate dehydrogenase E1 component subunit beta: pdhb; dihydrolipoyl dehydrogenase: dldh (119415376); pyruvate dehydrogenase E2 component (dihydrolipoyllysine-residue acetyltransferase): dlat.
4) Enzyme N6-(dihydrolipoyl)lysine <=> Enzyme N6-(lipoyl)lysine. Enzyme N6-(dihydrolipoyl)lysine + NAD+ <=> Enzyme N6-(lipoyl)lysine + NADH + H+ (R07618, EC 1.8.1.4). Catalysed by dihydrolipoyl dehydrogenase: dldh.

[Further reactions]
* (S)-Malate <=> Pyruvate + CO2. (S)-Malate + NADP+ <=> Pyruvate + CO2 + NADPH + H+ (R00216, EC 1.1.1.40). Catalysed by malate dehydrogenase (oxaloacetate-decarboxylating)(NADP+): me3 (119419218), me1 (119410245).
* Oxaloacetate <=> (S)-Malate. (S)-Malate + NAD+ <=> Oxaloacetate + NADH + H+ (R00342, EC 1.1.1.37). Catalysed by malate dehydrogenase: 119422616, 119414101, 119414112; malate dehydrogenase: mdh2 (119410192).
* Phosphoenolpyruvate => Pyruvate. ATP + Pyruvate <=> ADP + Phosphoenolpyruvate (R00200, EC 2.7.1.40). Catalysed by pyruvate kinase: 119416352, 119423517, 119409751, 119410065.
* Acetyl phosphate => Acetate. Acetyl phosphate + H2O <=> Acetate + Orthophosphate (R00317, EC 3.6.1.7). Catalysed by acylphosphatase: acyp1 (119427139), 119419831.
* Acetate <=> Acetyl adenylate. ATP + Acetate <=> Diphosphate + Acetyl adenylate (R00316, EC 6.2.1.1). Catalysed by acetyl-CoA synthetase: acss1 (119430744), acss2 (119417423), 119418535, acss2l (119415225).
* Acetyl adenylate <=> Acetyl-CoA. Acetyl adenylate + CoA <=> AMP + Acetyl-CoA (R00236, EC 6.2.1.1). Catalysed by acetyl-CoA synthetase: acss1, acss2, 119418535, acss2l.
* Acetyl-CoA => Acetoacetyl-CoA. 2 Acetyl-CoA <=> CoA + Acetoacetyl-CoA (R00238, EC 2.3.1.9). Catalysed by acetyl-CoA C-acetyltransferase: acat2 (119418562), 119420341.
* (S)-Malate <=> Pyruvate. (S)-Malate + NAD+ <=> Pyruvate + CO2 + NADH + H+ (R00214, EC 1.1.1.38). Catalysed by malate dehydrogenase (oxaloacetate-decarboxylating): me2 (119413309).
* Pyruvate => Oxaloacetate. ATP + Pyruvate + HCO3- <=> ADP + Orthophosphate + Oxaloacetate (R00344, EC 6.4.1.1). Catalysed by pyruvate carboxylase: 119409659.
* Acetyl-CoA => Malonyl-CoA. ATP + Acetyl-CoA + HCO3- <=> ADP + Orthophosphate + Malonyl-CoA (R00742, EC 6.4.1.2). Catalysed by acetyl-CoA carboxylase / biotin carboxylase 2: acacb (119413964); acetyl-CoA carboxylase / biotin carboxylase 1: acaca (119420641).
* (R)-Lactate => Pyruvate. (R)-Lactate + 2 Ferricytochrome c <=> Pyruvate + 2 Ferrocytochrome c + 2 H+ (R00197, EC 1.1.2.4). Catalysed by D-lactate dehydrogenase (cytochrome): ldhd (119415514).
* Phosphoenolpyruvate => Pyruvate. Nucleoside triphosphate + Pyruvate <=> NDP + Phosphoenolpyruvate (R02320, EC 2.7.1.40). Catalysed by pyruvate kinase: 119416352, 119423517, 119409751, 119410065.
* Oxaloacetate <=> Phosphoenolpyruvate. GTP + Oxaloacetate <=> GDP + Phosphoenolpyruvate + CO2 (R00431, EC 4.1.1.32). Catalysed by phosphoenolpyruvate carboxykinase (GTP): pck2 (119426665), pck1 (119412717).
* Oxaloacetate <=> Phosphoenolpyruvate. ITP + Oxaloacetate <=> IDP + Phosphoenolpyruvate + CO2 (R00726, EC 4.1.1.32). Catalysed by phosphoenolpyruvate carboxykinase (GTP): pck2, pck1.
* (S)-Malate <=> Fumarate. (S)-Malate <=> Fumarate + H2O (R01082, EC 4.2.1.2). Catalysed by fumarate hydratase, class II: fh (119430663).
* (S)-Lactate <=> Pyruvate. (S)-Lactate + NAD+ <=> Pyruvate + NADH + H+ (R00703, EC 1.1.1.27). Catalysed by L-lactate dehydrogenase: 119415834, ldha (119416208), 119428110.
* Ethanol <=> Acetaldehyde. Ethanol + NADP+ <=> Acetaldehyde + NADPH + H+ (R00746, EC 1.1.1.2). Catalysed by alcohol dehydrogenase (NADP+): akr1a1b (119407896).
* Acetaldehyde <=> Acetate. Acetaldehyde + NAD+ + H2O <=> Acetate + NADH + H+ (R00710, EC 1.2.1.3). Catalysed by aldehyde dehydrogenase (NAD+): aldh16a1 (119422063), 119409582, aldh3a2b (119419963), 119411031; aldehyde dehydrogenase family 9 member A1: 119430681, aldh9a1b (119415014); aldehyde dehydrogenase family 7 member A1: aldh7a1 (119430630).
* Ethanol <=> Acetaldehyde. Ethanol + NAD+ <=> Acetaldehyde + NADH + H+ (R00754, EC 1.1.1.1). Catalysed by S-(hydroxymethyl)glutathione dehydrogenase / alcohol dehydrogenase: 119408343, 119427387, 119427418, 119408736, 119427489, 119427501.
* (R)-S-Lactoylglutathione => (R)-Lactate. (R)-S-Lactoylglutathione + H2O <=> Glutathione + (R)-Lactate (R01736, EC 3.1.2.6). Catalysed by hydroxyacylglutathione hydrolase: 119420968.
* (R)-Lactaldehyde <=> Methylglyoxal. (R)-Lactaldehyde + NAD+ <=> Methylglyoxal + NADH + H+ (R02527, EC 1.1.1.79). Catalysed by glyoxylate/hydroxypyruvate reductase: grhprb (119408157), grhpra (119408998).
* (R)-S-Lactoylglutathione <=> Methylglyoxal. (R)-S-Lactoylglutathione <=> Glutathione + Methylglyoxal (R02530, EC 4.4.1.5). Catalysed by lactoylglutathione lyase: glo1 (119430172).

[Compounds on the reference map, across all species]
Pyruvate; Acetyl-CoA; Acetate; Oxaloacetate; Succinate; Formate; Thiamin diphosphate; Phosphoenolpyruvate; Malonyl-CoA; Acetaldehyde; Fumarate; (S)-Malate; (S)-Lactate; Acetyl phosphate; (R)-Lactate; Acetoacetyl-CoA; (S)-Lactaldehyde; Ethanol; Methylglyoxal; (R)-Lactaldehyde; (R)-2-Hydroxybutane-1,2,4-tricarboxylate; (R)-2-Ethylmalate; alpha-Isopropylmalate; Acetylenedicarboxylate; (R)-S-Lactoylglutathione; 2-Hydroxyethylenedicarboxylate; 2-(alpha-Hydroxyethyl)thiamine diphosphate; Acetyl adenylate; 2-Propylmalate; Enzyme N6-(lipoyl)lysine; Enzyme N6-(dihydrolipoyl)lysine; [Dihydrolipoyllysine-residue acetyltransferase] S-acetyldihydrolipoyllysine

[Modules complete in this genome]
* Pyruvate oxidation, pyruvate => acetyl-CoA (M00307)

[Related pathways]
* Glycolysis / Gluconeogenesis; Citrate cycle (TCA cycle); Fatty acid biosynthesis; Alanine, aspartate and glutamate metabolism; Glycine, serine and threonine metabolism; Valine, leucine and isoleucine biosynthesis; Glyoxylate and dicarboxylate metabolism; Propanoate metabolism; Butanoate metabolism; Nicotinate and nicotinamide metabolism
